# Naphthalene degradation - Nocardia sputorum
KEGG pathway nspu00626
Organism: Nocardia sputorum (Prokaryotes > Bacteria > Actinomycetota > Nocardia)
The steps and any description are KEGG's general ones. This genome's genes are matched to them by orthology.
Class: Metabolism > Xenobiotics biodegradation and metabolism

Reactions:
1-Hydroxymethylnaphthalene => 1-Naphthaldehyde. 1-Hydroxymethylnaphthalene + NAD+ <=> 1-Naphthaldehyde + NADH + H+ (R06917, EC 1.1.1.1). Catalysed by S-(hydroxymethyl)glutathione dehydrogenase / alcohol dehydrogenase: IFM12276_46460; alcohol dehydrogenase, propanol-preferring: IFM12276_11230, adh (IFM12276_37370).
(2-Naphthyl)methanol => 2-Naphthaldehyde. (2-Naphthyl)methanol + NAD+ <=> 2-Naphthaldehyde + NADH + H+ (R06927, EC 1.1.1.1). Catalysed by S-(hydroxymethyl)glutathione dehydrogenase / alcohol dehydrogenase: IFM12276_46460; alcohol dehydrogenase, propanol-preferring: IFM12276_11230, adh.
